Selenocysteinyl-tRNA(Sec) biosynthesis in Takifugu flavidus

Class: Aminoacyl-tRNA biosynthesis. Proteins placed by automatic annotation (unreviewed entries).

Sub-pathway: selenocysteinyl-tRNA(Sec) from L-seryl-tRNA(Sec) (archaeal/eukaryal route)
Step 2 of 2: O-phospho-L-seryl-tRNA(Sec):L-selenocysteinyl-tRNA synthase (EC 2.9.1.2). Genes: D4764_03G0001820 (A0A5C6N6P0)
  O-phospho-L-seryl-tRNA(Sec) + selenophosphate + H2O = L-selenocysteinyl-tRNA(Sec) + 2 phosphate [RHEA:25041]
